Organism: Scandinavium goeteborgense. Proteins placed by automatic annotation (unreviewed entries).

Sub-pathway: agmatine from L-arginine
Step 1 of 1: arginine decarboxylase (EC 4.1.1.19). Genes: speA (EC847_1372, A0A4R6DPQ8)
  L-arginine + H(+) = agmatine + CO2 [RHEA:17641]

Pathway: agmatine biosynthesis (amine and polyamine biosynthesis) in Scandinavium goeteborgense.
